Alginate biosynthesis in Pseudomonas jinjuensis

Class: Glycan biosynthesis. Proteins placed by automatic annotation (unreviewed entries).

Member: GDP-mannose 6-dehydrogenase (EC 1.1.1.132). Genes: SAMN05216193_108248 (A0A1H0HIC5)
  GDP-alpha-D-mannose + 2 NAD(+) + H2O = GDP-alpha-D-mannuronate + 2 NADH + 3 H(+) [RHEA:21728]
Other members. Genes: SAMN05216193_108258 (A0A1H0HIZ0), SAMN05216193_108254 (A0A1H0HJ42), SAMN05216193_108256 (A0A1H0HJ43), SAMN05216193_108257 (A0A1H0HJY3)
